# A6JWI9
Organism: Rattus norvegicus (translated from human by orthology)
Evidence: text mining, prediction, high-throughput screens or automatic expansion of pathway diagrams; not curated as such by hand
Identifier: A6JWI9

Text-mined or predicted regulation:
Transcription factors without a cited paper, each regulates transcription of A6JWI9: A0A8I5ZMQ8, E2f4, Mitf [PAZAR, DoRothEA confidence D]; A6IQQ6, Irf3, Sp2 [ReMap, DoRothEA confidence D]; Fos, Nfya, Nfyb [ENCODE-proximal]; Myc [RegNetwork, TRED, DoRothEA confidence D]; Six5 [ENCODE-proximal, ReMap, DoRothEA confidence D]